Acetyl-CoA biosynthesis in Mycolicibacterium llatzerense

Class: Metabolic intermediate biosynthesis. Proteins placed by automatic annotation (unreviewed entries).

Sub-pathway: acetyl-CoA from acetate
Step 1 of 2: acetate kinase (EC 2.7.2.1). Genes: ackA (TL10_21755, A0A0D1L9G9)
  acetate + ATP = acetyl phosphate + ADP [RHEA:11352]
Step 2 of 2: phosphate acetyltransferase (EC 2.3.1.8). Genes: TL10_21750 (A0A0D1LFU1)
  acetyl-CoA + phosphate = acetyl phosphate + CoA [RHEA:19521]
